Organism: Triticum aestivum
Source: MapMan bin assignment (PLAZA 5.0)

Genes assigned to this bin (3):
- LOC123045390 (histone deacetylase 9)
- LOC123053230 (histone deacetylase 9)
- LOC123189139 (histone deacetylase 9)

MapMan bin: Chromatin organisation > post-translational histone modification > histone deacetylation > HD1 histone deacetylase family > class-I histone deacetylase activities > HDA9-PWR deacetylation complex > deacetylase component HDA9
Identifier: 12.3.2.1.1.1.1
Parent bin: Chromatin organisation > post-translational histone modification > histone deacetylation > HD1 histone deacetylase family > class-I histone deacetylase activities > HDA9-PWR deacetylation complex
